Organism: Limnovirga soli. Proteins placed by automatic annotation (unreviewed entries).

Sub-pathway: L-histidine from 5-phospho-alpha-D-ribose 1-diphosphate
Step 1 of 9: ATP phosphoribosyltransferase (EC 2.4.2.17). Genes: hisG (GD597_02575, A0A8J8FDE7)
  1-(5-phospho-beta-D-ribosyl)-ATP + diphosphate = 5-phospho-alpha-D-ribose 1-diphosphate + ATP [RHEA:18473]
Step 3 of 9: phosphoribosyl-AMP cyclohydrolase (EC 3.5.4.19); phosphoribosyl-ATP diphosphatase (EC 3.6.1.31). Genes: hisI (GD597_03300, A0A8J8FD43)
  1-(5-phospho-beta-D-ribosyl)-5'-AMP + H2O = 1-(5-phospho-beta-D-ribosyl)-5-[(5-phospho-beta-D-ribosylamino)methylideneamino]imidazole-4-carboxamide [RHEA:20049]
  1-(5-phospho-beta-D-ribosyl)-ATP + H2O = 1-(5-phospho-beta-D-ribosyl)-5'-AMP + diphosphate + H(+) [RHEA:22828]
Step 4 of 9: 1-(5-phosphoribosyl)-5-[(5-phosphoribosylamino)methylideneamino]imidazole-4-carboxamide isomerase (EC 5.3.1.16). Genes: hisA (GD597_03480, A0A8J8FAN6)
  1-(5-phospho-beta-D-ribosyl)-5-[(5-phospho-beta-D-ribosylamino)methylideneamino]imidazole-4-carboxamide = 5-[(5-phospho-1-deoxy-D-ribulos-1-ylimino)methylamino]-1-(5-phospho-beta-D-ribosyl)imidazole-4-carboxamide [RHEA:15469]
Step 5 of 9: imidazole glycerol-phosphate synthase (EC 4.3.2.10). Genes: hisF (GD597_03470, A0A8J8FAR9)
  5-[(5-phospho-1-deoxy-D-ribulos-1-ylimino)methylamino]-1-(5-phospho-beta-D-ribosyl)imidazole-4-carboxamide + L-glutamine = D-erythro-1-(imidazol-4-yl)glycerol 3-phosphate + 5-amino-1-(5-phospho-beta-D-ribosyl)imidazole-4-carboxamide + L-glutamate + H(+) [RHEA:24793]
Step 5 of 9: imidazole glycerol-phosphate synthase (EC 4.3.2.10); glutaminase (EC 3.5.1.2). Genes: hisH (GD597_03485, A0A8J8FDP7)
  5-[(5-phospho-1-deoxy-D-ribulos-1-ylimino)methylamino]-1-(5-phospho-beta-D-ribosyl)imidazole-4-carboxamide + L-glutamine = D-erythro-1-(imidazol-4-yl)glycerol 3-phosphate + 5-amino-1-(5-phospho-beta-D-ribosyl)imidazole-4-carboxamide + L-glutamate + H(+) [RHEA:24793]
  L-glutamine + H2O = L-glutamate + NH4(+) [RHEA:15889]
Step 6 of 9: imidazoleglycerol-phosphate dehydratase (EC 4.2.1.19); histidinol-phosphatase (EC 3.1.3.15). Genes: hisB (GD597_02600, A0A8J8JT74)
  D-erythro-1-(imidazol-4-yl)glycerol 3-phosphate = 3-(imidazol-4-yl)-2-oxopropyl phosphate + H2O [RHEA:11040]
  L-histidinol phosphate + H2O = L-histidinol + phosphate [RHEA:14465]
Step 7 of 9: histidinol-phosphate transaminase (EC 2.6.1.9). Genes: hisC (GD597_02585, A0A8J8FE81)
  L-histidinol phosphate + 2-oxoglutarate = 3-(imidazol-4-yl)-2-oxopropyl phosphate + L-glutamate [RHEA:23744]
Step 9 of 9: histidinol dehydrogenase (EC 1.1.1.23). Genes: hisD (GD597_02580, A0A8J8FA69)
  L-histidinol + 2 NAD(+) + H2O = L-histidine + 2 NADH + 3 H(+) [RHEA:20641]

Pathway: L-histidine biosynthesis (amino-acid biosynthesis) in Limnovirga soli.
